One subsystem of 16bestgem Pylaiella littoralis, a genome-scale metabolic model of Pylaiella littoralis: 4 reactions and 28 genes.

reaction | equation | compartment | EC | gene rule | PMID
nucleoside diphosphate kinase | ATP + GDP => ADP + GTP | cytosol | - | (P_littoralis_Contig153_28_1) or (P_littoralis_Contig700_7_1) or (P_littoralis_Contig134_56_2) or (P_littoralis_Contig58_142_2) or (P_littoralis_Contig194_61_1) or (P_littoralis_Contig460_24_1) or (P_littoralis_Contig34_36_1) or (P_littoralis_Contig164_28_3) or (P_littoralis_Contig93_83_1) or (P_littoralis_Contig22_224_2) or (P_littoralis_Contig637_23_3) or (P_littoralis_Contig292_59_1) or (P_littoralis_Contig187_42_2) or (P_littoralis_Contig35_28_2) or (P_littoralis_Contig491_68_1) or (P_littoralis_Contig200_34_1) or (P_littoralis_Contig187_42_2 and P_littoralis_Contig194_61_1) or (P_littoralis_Contig35_28_2 and P_littoralis_Contig292_59_1) or (P_littoralis_Contig58_143_1) or (P_littoralis_Contig460_24_1 and P_littoralis_Contig491_68_1) or (P_littoralis_Contig164_28_3 and P_littoralis_Contig93_83_1 and P_littoralis_Contig35_28_2 and P_littoralis_Contig292_59_1 and P_littoralis_Contig15_15_1) or (P_littoralis_Contig658_11_1) | -
IMP:NAD+ oxidoreductase | IMP + H2O + NAD+ <=> XMP + NADH + H+ | cytosol | - | (P_littoralis_Contig730_11_2) or (P_littoralis_Contig512_41_1) or (P_littoralis_Contig512_41_1 and P_littoralis_Contig730_11_2) or (P_littoralis_Contig64_95_2) or (P_littoralis_Contig456_38_1) | -
Xanthosine-5'-phosphate:L-glutamine amido-ligase (AMP-forming) | XMP + H2O + L-glutamine + ATP => 2 H+ + L-glutamate + GMP + diphosphate + AMP | cytosol | - | (P_littoralis_Contig267_70_1) or (P_littoralis_Contig25_17_1) | -
ATP:(d)GMP phosphotransferase | ATP + GMP <=> ADP + GDP | cytosol | - | (P_littoralis_Contig104_54_1) or (P_littoralis_Contig60_169_3) or (P_littoralis_Contig43_172_2) or (P_littoralis_Contig104_54_1 and P_littoralis_Contig60_169_3) | -

Genes: P_littoralis_Contig153_28_1, P_littoralis_Contig700_7_1, P_littoralis_Contig134_56_2, P_littoralis_Contig58_142_2, P_littoralis_Contig194_61_1, P_littoralis_Contig460_24_1, P_littoralis_Contig34_36_1, P_littoralis_Contig164_28_3, P_littoralis_Contig93_83_1, P_littoralis_Contig22_224_2, P_littoralis_Contig637_23_3, P_littoralis_Contig292_59_1, P_littoralis_Contig187_42_2, P_littoralis_Contig35_28_2, P_littoralis_Contig491_68_1, P_littoralis_Contig200_34_1, P_littoralis_Contig58_143_1, P_littoralis_Contig15_15_1, P_littoralis_Contig658_11_1, P_littoralis_Contig267_70_1, P_littoralis_Contig25_17_1, P_littoralis_Contig104_54_1, P_littoralis_Contig60_169_3, P_littoralis_Contig43_172_2, P_littoralis_Contig730_11_2, P_littoralis_Contig512_41_1, P_littoralis_Contig64_95_2, P_littoralis_Contig456_38_1

Subsystem: guanosine ribonucleotides de novo biosynthesis